DNA damage response > DNA-protein crosslink (DPC) repair > protein component peptidase (WSS1a)
Aegilops tauschii, MapMan bin assignment (PLAZA 5.0)

Identifier: 14.10.2
Parent bin: DNA damage response > DNA-protein crosslink (DPC) repair

Genes assigned to this bin (2):
- AET7Gv20388600
- AET4Gv20791100
